Pathway: Protein export - Sporomusa sphaeroides
KEGG pathway ssph03060
Organism: Sporomusa sphaeroides (Prokaryotes > Bacteria > other Bacillota > Sporomusa)
Genes are placed on KEGG's reference pathway by orthology. The organism may not use every step.
Class: Genetic Information Processing > Folding, sorting and degradation

The protein export is the active transport of proteins from the cytoplasm to the exterior of the cell, or to the periplasmic compartment in Gram-negative bacteria. The sec dependent pathway is the general protein export system that transports newly synthesized proteins into or across the cell membrane. The translocation channel is formed from a conserved trimeric membrane protein complex, called the Sec61/SecY complex. The twin-arginine translocation (Tat) pathway is another protein transport system that transports folded proteins in bacteria, archaea, and chloroplasts. Many Tat systems comprise three functionally different membrane proteins, TatA, TatB, and TatC, but TatA and TatE seem to have overlapping functions, with TatA having by far the more important role.

## Genes
  secY (SPSPH_004850): (GenBank) Protein translocase subunit SecY [K03076]
  secE (SPSPH_004510): (GenBank) Protein translocase subunit SecE [K03073]
  secG (SPSPH_030240): (GenBank) putative protein-export membrane protein SecG [K03075]
  secDF (SPSPH_020340): (GenBank) Protein translocase subunit SecDF [K03072]
  secF (SPSPH_020350): (GenBank) Protein translocase subunit SecF [K03074]
  SPSPH_020310: hypothetical protein [K03210]
  yidC2 (SPSPH_046640): (GenBank) Membrane protein insertase YidC 2 [K03217]
  secA (SPSPH_030810): (GenBank) Protein translocase subunit SecA [K03070; EC 7.4.2.8]
  ffh (SPSPH_016880): (GenBank) Signal recognition particle protein [K03106; EC 3.6.5.4]
  ftsY (SPSPH_016860): (GenBank) Signal recognition particle receptor FtsY [K03110]
  arsA (SPSPH_025860): (GenBank) Arsenical pump-driving ATPase [K01551; EC 7.3.2.7, 7.3.-.-]
  tatA (SPSPH_013780): (GenBank) Sec-independent protein translocase protein TatA [K03116]
  tatC (SPSPH_013790): (GenBank) Sec-independent protein translocase protein TatC [K03118]
  sipS (SPSPH_010520): (GenBank) Signal peptidase I S [K03100; EC 3.4.21.89]
  sipT (SPSPH_016960): (GenBank) Signal peptidase I T [K03100; EC 3.4.21.89]
  lspA (SPSPH_021870): (GenBank) Lipoprotein signal peptidase [K03101; EC 3.4.23.36]
